A KEGG organism pathway
Organism: Acidithiobacillus ferridurans (Prokaryotes > Bacteria > other Pseudomonadota > Acidithiobacillus)
Projected from a reference pathway through KEGG orthologs, so not all of it need apply to this organism.

Genes:
AFERRID_10380: Transcription-repair-coupling factor [K03723; EC 5.6.2.4]
AFERRID_07970: UvrABC system protein
AFERRID_20790: UvrABC system protein
AFERRID_20880: UvrABC system protein

This pathway is Nucleotide excision repair - Acidithiobacillus ferridurans.
KEGG pathway afj03420
Class: Genetic Information Processing > Replication and repair
